Organism: Paenibacillus ferrarius. Proteins placed by automatic annotation (unreviewed entries).

Sub-pathway: CoA from (R)-pantothenate
Step 1 of 5: pantothenate kinase (EC 2.7.1.33). Genes: coaX (BC351_34985, A0A1V4HCU7)
  (R)-pantothenate + ATP = (R)-4'-phosphopantothenate + ADP + H(+) [RHEA:16373]
Step 3 of 5: phosphopantothenoylcysteine decarboxylase (EC 4.1.1.36); phosphopantothenate--cysteine ligase (CTP) (EC 6.3.2.5). Genes: coaBC (BC351_32730, A0A1V4HFE4)
  N-[(R)-4-phosphopantothenoyl]-L-cysteine + H(+) = (R)-4'-phosphopantetheine + CO2 [RHEA:16793]
  (R)-4'-phosphopantothenate + L-cysteine + CTP = N-[(R)-4-phosphopantothenoyl]-L-cysteine + CMP + diphosphate + H(+) [RHEA:19397]
Step 4 of 5: pantetheine-phosphate adenylyltransferase (EC 2.7.7.3). Genes: coaD (BC351_00030, A0A1V4HTE2)
  (R)-4'-phosphopantetheine + ATP + H(+) = 3'-dephospho-CoA + diphosphate [RHEA:19801]
Step 5 of 5: dephospho-CoA kinase (EC 2.7.1.24). Genes: coaE (BC351_31115, A0A1V4HG75)
  3'-dephospho-CoA + ATP = ADP + CoA + H(+) [RHEA:18245]

Pathway: coenzyme A biosynthesis (cofactor biosynthesis) in Paenibacillus ferrarius.
